Photosynthesis > photorespiration > hydroxypyruvate reductase activities > non-peroxisomal hydroxypyruvate reductase (HPR)
Allium sativum, MapMan bin assignment (PLAZA 5.0)

Identifier: 1.3.6.2
Parent bin: Photosynthesis > photorespiration > hydroxypyruvate reductase activities

Genes assigned to this bin (10):
Asa6G02765, Asa6G03329, Asa6G00684, Asa6G01714, Asa8G03558, Asa6G00674, Asa3G03869, Asa5G05322, Asa6G00687, Asa0G02941
